L-serine biosynthesis in Megasphaera elsdenii DSM 20460

Class: Amino-acid biosynthesis. Proteins placed by automatic annotation (unreviewed entries).

Sub-pathway: L-serine from 3-phospho-D-glycerate
Step 1 of 3: phosphoglycerate dehydrogenase (EC 1.1.1.95); 2-oxoglutarate reductase (EC 1.1.1.399). Genes: MELS_0904 (G0VNU8)
  (2R)-3-phosphoglycerate + NAD(+) = 3-phosphooxypyruvate + NADH + H(+) [RHEA:12641]
  (R)-2-hydroxyglutarate + NAD(+) = 2-oxoglutarate + NADH + H(+) [RHEA:49612]
Step 2 of 3: phosphoserine transaminase (EC 2.6.1.52). Genes: serC (MELS_0903, G0VNU7)
  O-phospho-L-serine + 2-oxoglutarate = 3-phosphooxypyruvate + L-glutamate [RHEA:14329]
  4-(phosphooxy)-L-threonine + 2-oxoglutarate = (R)-3-hydroxy-2-oxo-4-phosphooxybutanoate + L-glutamate [RHEA:16573]
